One subsystem of EMBL GEMs Bacillus halmapalus DSM 8723, a genome-scale metabolic model of Bacillus halmapalus DSM 8723: 3 reactions and 2 genes.
The model file names no subsystems; reactions are grouped by the subsystem or pathway that their identifiers have in BiGG, VMH, KEGG or MetaCyc, so a group may be only a fragment of its pathway.

1. Glycerate kinase, EC 2.7.1.31
   ATP + (R)-Glycerate => 3-Phospho-D-glycerate + ADP + H+  (cytosol)
   Genes: WP_078378797.1

2. Glycolate dehydrogenase (NAD), EC 1.1.1.79
   Glyoxylate + H+ + NADH => Glycolate + NAD+  (cytosol)
   Genes: WP_078379111.1

3. Glycolate dehydrogenase (NADP), EC 1.1.1.79
   Glyoxylate + H+ + NADPH => Glycolate + NADP+  (cytosol)
   Genes: WP_078379111.1

Genes: WP_078378797.1, WP_078379111.1

Subsystem: Glyoxylate Metabolism